A KEGG organism pathway
Organism: Streptomyces glycanivorans (Prokaryotes > Bacteria > Actinomycetota > Streptomyces)
Projected from a reference pathway through KEGG orthologs, so not all of it need apply to this organism.
Only part of this genome's gene assignments is listed here.

Reactions:
- Guanidinoproclavaminic acid => Proclavaminic acid. Guanidinoproclavaminic acid + H2O <=> Proclavaminic acid + Urea (R05357, EC 3.5.3.22). Catalysed by proclavaminate amidinohydrolase: speB (P8A20_02950).
- Clavulanate-9-aldehyde => Clavulanic acid. Clavulanate-9-aldehyde + NADPH + H+ <=> Clavulanic acid + NADP+ (R05471). Catalysed by clavulanate-9-aldehyde reducatase: P8A20_02900.

The pathway described above: Clavulanic acid biosynthesis - Streptomyces glycanivorans
KEGG pathway sgly00331
Class: Metabolism > Biosynthesis of other secondary metabolites

Modules complete in this genome:
- Clavaminate biosynthesis, arginine + glyceraldehyde-3P => clavaminate (M00674)
